# Aminobenzoate degradation - Helicobacter typhlonius
KEGG pathway hty00627
Organism: Helicobacter typhlonius (Prokaryotes > Bacteria > Campylobacterota > Helicobacter)
Derived from the reference map by orthology, which does not show that the pathway is active here.
Class: Metabolism > Xenobiotics biodegradation and metabolism

## Reactions
Benzoyl phosphate => Benzoate. Benzoyl phosphate + H2O <=> Benzoate + Orthophosphate (R01421, EC 3.6.1.7). Catalysed by acylphosphatase: BN2458_PEG1221.
Phenol => 4-Hydroxybenzoate. 4-Hydroxybenzoate <=> Phenol + CO2 (R01238, EC 4.1.1.61). Catalysed by flavin prenyltransferase: BN2458_PEG1108.
